MapMan bin: Multi-process regulation > SnRK1-kinase regulatory system > regulatory protein kinase (GRIK) of SnRK1 complex
Species: Zea mays
Database: MapMan bin assignment (MapMan store resource 537)
Identifier: 27.3.2
Parent bin: Multi-process regulation > SnRK1-kinase regulatory system

Genes assigned to this bin (2):
- LOC100216619 (uncharacterized LOC100216619)
- LOC103646148 (serine/threonine-protein kinase GRIK1)
